A KEGG organism pathway
Organism: Chionomys nivalis (European snow vole) (Eukaryotes > Animals > Mammals > Rodents)
Genes are placed on KEGG's reference pathway by orthology. The organism may not use every step.
Only part of this genome's gene assignments is listed here.

[Interactions and regulation (reference wiring, genes placed by orthology)]
  F2 activates F2r/F2rl3.
  F2r/F2rl3 activates Gna13 and 130879335 [GNAQ].
  Gna13 activates Arhgef1/Arhgef12.
  130879335 [GNAQ] activates Plcb3 group (Plcb3, Plcb4, Plcb1, Plcb2).
  Plcb3 group activates D-myo-Inositol 1,4,5-trisphosphate and Diacylglycerol.
  D-myo-Inositol 1,4,5-trisphosphate activates Itpr1/Itpr2.
  Diacylglycerol activates Prkcz/Prkci and Rasgrp1/Rasgrp2.
  Rasgrp1/Rasgrp2 activates Rap1b.
  Rasgrp1/Rasgrp2 indirectly activates Pla2g4a group (Pla2g4a, Pla2g4f, Pla2g4b, Pla2g4e, Pla2g4d).
  Rap1b activates Apbb1ip.
  Apbb1ip activates Tln2/Tln1.
  Tln2/Tln1 activates Itga2b/Itgb3.
  Itga2b/Itgb3 activates Gna13.
  Itga2b/Itgb3 binds Fga/Fgb/Fgg.
  Gna13 activates Src.
  Src activates Arhgap35 by phosphorylation.
  Pla2g4a group activates Arachidonate.
  Prkcz/Prkci activates Rap1b.
  Stim1 indirectly activates Orai1.
  Rock1/Rock2 activates Ppp1cc group (Ppp1cc, Ppp1ca, Ppp1cb, Ppp1r12a) by phosphorylation.
  Ppp1cc group activates 130885858 [MYL12] by dephosphorylation.
  ADP activates P2ry1 and P2ry12.
  P2ry1 activates 130879335 [GNAQ].
  P2ry12 activates Gnai1/Gnai2/Gnai3.
  Gnai1/Gnai2/Gnai3 activates Pik3cg/Pik3r5/Pik3r6.
  Gnai1/Gnai2/Gnai3 inhibits Adcy1 group (Adcy1, Adcy2, Adcy3, Adcy4, Adcy5, Adcy6, Adcy7, Adcy8, Adcy9).
  Adcy1 group activates 3',5'-Cyclic AMP.
  3',5'-Cyclic AMP inhibits Itpr1/Itpr2.
  3',5'-Cyclic AMP activates Prkaca/Prkacb.
  Prkaca/Prkacb activates Vasp by phosphorylation.
  Vasp activates Actb/Actg1/130875114 [ACTB_G1].
  Actb/Actg1/130875114 [ACTB_G1] activates Itga2b/Itgb3.
  Calcium cation activates Mylk3/Mylk and Rasgrp1/Rasgrp2.
  Mylk3/Mylk activates 130885858 [MYL12] by phosphorylation.
  Fermt3 activates Itga2b/Itgb3.
  Col1a2/Col1a1 activates Gp6 and Itga2/Itgb1.
  Gp6 binds Lyn, Fyn and Fcer1g.
  Fcer1g binds Syk.
  Fcer1g activates Pik3ca group (Pik3ca, Pik3cb, Pik3cd, Pik3r2, Pik3r3, Pik3r1).
  Pik3ca group indirectly activates the complex of Btk + Plcg2 and Akt2/Akt3/Akt1.
  Akt2/Akt3/Akt1 activates Nos3 by phosphorylation.
  Nos3 activates Nitric oxide.
  Nitric oxide activates Gucy1a1 group (Gucy1a1, Gucy1a2, Gucy1b1, 130885256 [GUCY1B]).
  Gucy1a1 group activates 3',5'-Cyclic GMP.
  3',5'-Cyclic GMP activates Prkg1/Prkg2.
  Prkg1/Prkg2 activates Mapk12 group (Mapk12, Mapk11, Mapk14, Mapk13).
  Mapk12 group activates Mapk1/Mapk3.
  Mapk1/Mapk3 indirectly activates Pla2g4a group.
  Fyn activates Fcer1g by phosphorylation.
  Lyn activates Fcer1g by phosphorylation.
  Itga2/Itgb1 activates Pik3ca group.
  Prostaglandin I2 activates Ptgir.
  Ptgir activates 130881613 [GNAS].
  130881613 [GNAS] activates Adcy1 group.
  Phosphatidylinositol-3,4,5-trisphosphate activates Rasgrp1/Rasgrp2 and Akt2/Akt3/Akt1.
  Syk activates Plcg2.
  Plcg2 activates D-myo-Inositol 1,4,5-trisphosphate and Diacylglycerol.
  Adamts13 inhibits Vwf.
  Vwf activates the complex of Gp1bb + Gp9 + Gp5.
  The complex of Gp1bb + Gp9 + Gp5 binds Lyn.
  The complex of Gp1bb + Gp9 + Gp5 activates Pik3ca group.
  Ptgs1 activates Prostaglandin H2 and Prostaglandin G2.
  Tbxas1 activates Thromboxane A2.

[Genes]
  Ptgs1 (130864518): prostaglandin-endoperoxide synthase 1 [K00509; EC 1.14.99.1]
  Mylk3 (130863761): myosin-light-chain kinase [K00907; EC 2.7.11.18]
  Mylk (130871031): myosin-light-chain kinase [K00907; EC 2.7.11.18]
  Pik3ca (130865845): phosphatidylinositol-4,5-bisphosphate 3-kinase catalytic subunit alpha/beta/delta [K00922; EC 2.7.1.153]
  Pik3cb (130873443): phosphatidylinositol-4,5-bisphosphate 3-kinase catalytic subunit alpha/beta/delta [K00922; EC 2.7.1.153]
  Pik3cd (130883854): phosphatidylinositol-4,5-bisphosphate 3-kinase catalytic subunit alpha/beta/delta [K00922; EC 2.7.1.153]
  F2 (130881886): coagulation factor II (thrombin) [K01313; EC 3.4.21.5]
  Tbxas1 (130878593): thromboxane-A synthase [K01832; EC 5.3.99.5]
  Pik3r2 (130862594): phosphoinositide-3-kinase regulatory subunit alpha/beta/delta [K02649]
  Pik3r3 (130883455): phosphoinositide-3-kinase regulatory subunit alpha/beta/delta [K02649]
  Pik3r1 (130887180): phosphoinositide-3-kinase regulatory subunit alpha/beta/delta [K02649]
  Vwf (130875841): von Willebrand factor [K03900]
  Fga (130865927): fibrinogen alpha chain [K03903]
  Fgb (130865936): fibrinogen beta chain [K03904]
  Fgg (130865930): fibrinogen gamma chain [K03905]
  F2r (130887609): coagulation factor II (thrombin) receptor [K03914]
  F2rl3 (130863219): coagulation factor II (thrombin) receptor-like 3 [K04236]
  Ptgir (130869723): prostacyclin receptor [K04263]
  P2ry1 (130866027): P2Y purinoceptor 1 [K04270]
  P2ry12 (130865804): P2Y purinoceptor 12 [K04298]
  Prkaca (130863702): protein kinase A [K04345; EC 2.7.11.11]
  Prkacb (130889394): protein kinase A [K04345; EC 2.7.11.11]
  Rasgrp1 (130881315): RAS guanyl-releasing protein 1 [K04350]
  Mapk1 (130870805): mitogen-activated protein kinase 1/3 [K04371; EC 2.7.11.24]
  Mapk3 (130879475): mitogen-activated protein kinase 1/3 [K04371; EC 2.7.11.24]
  Mapk12 (130888470): p38 MAP kinase [K04441; EC 2.7.11.24]
  Mapk11 (130888694): p38 MAP kinase [K04441; EC 2.7.11.24]
  Mapk14 (130890476): p38 MAP kinase [K04441; EC 2.7.11.24]
  Mapk13 (130890636): p38 MAP kinase [K04441; EC 2.7.11.24]
  Akt2 (130862153): RAC serine/threonine-protein kinase [K04456; EC 2.7.11.1]
  Akt3 (130874822): RAC serine/threonine-protein kinase [K04456; EC 2.7.11.1]
  Akt1 (130882484): RAC serine/threonine-protein kinase [K04456; EC 2.7.11.1]
  Rock1 (130886490): Rho-associated protein kinase 1 [K04514; EC 2.7.11.39]
  Gnai1 (130866963): guanine nucleotide-binding protein G(i) subunit alpha [K04630]
  Gnai2 (130872781): guanine nucleotide-binding protein G(i) subunit alpha [K04630]
  Gnai3 (130890223): guanine nucleotide-binding protein G(i) subunit alpha [K04630]
  130881613: guanine nucleotide-binding protein G(s) subunit alpha [K04632]
  130879335: guanine nucleotide-binding protein G(q) subunit alpha [K04634]
  Gna13 (130877727): guanine nucleotide-binding protein subunit alpha-13 [K04639]
  Itpr1 (130869356): inositol 1,4,5-triphosphate receptor type 1 [K04958]
  Itpr2 (130888731): inositol 1,4,5-triphosphate receptor type 2 [K04959]
  Actb (130871006): actin beta/gamma 1 [K05692]
  130875114: actin beta/gamma 1 [K05692]
  Actg1 (130877195): actin beta/gamma 1 [K05692]
  Fyn (130890613): tyrosine-protein kinase Fyn [K05703; EC 2.7.10.2]
  Src (130881201): tyrosine-protein kinase Src [K05704; EC 2.7.10.2]
  Itgb1 (130863484): integrin beta 1 [K05719]
  Arhgap35 (130865230): glucocorticoid receptor DNA-binding factor 1 [K05732]
  Lyn (130887933): tyrosine-protein kinase Lyn [K05854; EC 2.7.10.2]
  Syk (130886050): spleen tyrosine kinase [K05855; EC 2.7.10.2]
  Plcb3 (130879697): phosphatidylinositol phospholipase C, beta [K05858; EC 3.1.4.11]
  Plcb4 (130881153): phosphatidylinositol phospholipase C, beta [K05858; EC 3.1.4.11]
  Plcb1 (130881178): phosphatidylinositol phospholipase C, beta [K05858; EC 3.1.4.11]
  Plcb2 (130881701): phosphatidylinositol phospholipase C, beta [K05858; EC 3.1.4.11]
  Plcg2 (130863547): phosphatidylinositol phospholipase C, gamma-2 [K05859; EC 3.1.4.11]
  Prkci (130865921): atypical protein kinase C iota type [K06069; EC 2.7.11.13]
  Col1a2 (130874445): collagen type I alpha [K06236]
  Col1a1 (130877206): collagen type I alpha [K06236]
  Gp5 (130870676): platelet glycoprotein V [K06260]
  Gp1bb (130870983): platelet glycoprotein Ib beta chain [K06262]
  Gp9 (130886903): platelet glycoprotein IX [K06263]
  Gp6 (130870278): platelet glycoprotein VI [K06264]
  Ppp1cc (130871236): serine/threonine-protein phosphatase PP1 catalytic subunit [K06269; EC 3.1.3.16]
  Ppp1ca (130880331): serine/threonine-protein phosphatase PP1 catalytic subunit [K06269; EC 3.1.3.16]
  Ppp1cb (130881747): serine/threonine-protein phosphatase PP1 catalytic subunit [K06269; EC 3.1.3.16]
  Ppp1r12a (130866250): protein phosphatase 1 regulatory subunit 12A [K06270]
  Tln2 (130872446): talin [K06271]
  Tln1 (130887724): talin [K06271]
  Vasp (130870464): vasodilator-stimulated phosphoprotein [K06274]
  Itga2b (130877859): integrin alpha 2B [K06476]
  Itga2 (130887443): integrin alpha 2 [K06481]
  Itgb3 (130878489): integrin beta 3 [K06493]
  Btk (130867397): Bruton agammaglobulinemia tyrosine kinase [K07370; EC 2.7.10.2]
  Prkg1 (130879118): cGMP-dependent protein kinase 1 [K07376; EC 2.7.11.12]
  Arhgef12 (130872479): Rho guanine nucleotide exchange factor 12 [K07532]
  Rap1b (130866578): Ras-related protein Rap-1B [K07836]
  Fcer1g (130874771): high affinity immunoglobulin epsilon receptor subunit gamma [K07983]
  Adcy1 (130875491): adenylate cyclase 1 [K08041; EC 4.6.1.1]
  Adcy2 (130887307): adenylate cyclase 2 [K08042; EC 4.6.1.1]
  Adcy3 (130873203): adenylate cyclase 3 [K08043; EC 4.6.1.1]
  Adcy4 (130885219): adenylate cyclase 4 [K08044; EC 4.6.1.1]
  Adcy5 (130871078): adenylate cyclase 5 [K08045; EC 4.6.1.1]
  Adcy6 (130888520): adenylate cyclase 6 [K08046; EC 4.6.1.1]
  Adcy7 (130863342): adenylate cyclase 7 [K08047; EC 4.6.1.1]
  Adcy8 (130888580): adenylate cyclase 8 [K08048; EC 4.6.1.1]
  Adcy9 (130876878): adenylate cyclase 9 [K08049; EC 4.6.1.1]
  Snap23 (130881055): synaptosomal-associated protein 23 [K08508]
  Vamp8 (130877146): vesicle-associated membrane protein 8 [K08512]
  Adamts13 (130864640): a disintegrin and metalloproteinase with thrombospondin motifs 13 [K08627; EC 3.4.24.87]
  Gucy1a1 (130865995): guanylate cyclase soluble subunit alpha [K12318; EC 4.6.1.2]
  Gucy1a2 (130872822): guanylate cyclase soluble subunit alpha [K12318; EC 4.6.1.2]
  Gucy1b1 (130865929): guanylate cyclase soluble subunit beta [K12319; EC 4.6.1.2]
  130885256: guanylate cyclase soluble subunit beta [K12319; EC 4.6.1.2]
  Arhgef1 (130864208): Rho guanine nucleotide exchange factor 1 [K12330]
  Rasgrp2 (130880485): RAS guanyl-releasing protein 2 [K12361]
  130885858: myosin regulatory light polypeptide 9-like [K12757]
  Nos3 (130875673): nitric-oxide synthase, endothelial [K13242; EC 1.14.13.39]
  Orai1 (130872086): calcium release-activated calcium channel protein 1 [K16056]
  Stim1 (130879265): stromal interaction molecule 1 [K16059]
  Pla2g4a (130874535): cytosolic phospholipase A2 [K16342; EC 3.1.1.4]
  Pla2g4f (130880991): cytosolic phospholipase A2 [K16342; EC 3.1.1.4]
  Pla2g4b (130880993): cytosolic phospholipase A2 [K16342; EC 3.1.1.4]
  Pla2g4e (130881750): cytosolic phospholipase A2 [K16342; EC 3.1.1.4]
  Pla2g4d (130881823): cytosolic phospholipase A2 [K16342; EC 3.1.1.4]
  Fermt3 (130880390): kindlin 3 [K17084]
  Rock2 (130887689): Rho-associated protein kinase 2 [K17388; EC 2.7.11.39]
  Apbb1ip (130885831): amyloid beta A4 precursor protein-binding family B member 1-interacting protein [K17704]
  Prkcz (130883393): atypical protein kinase C zeta type [K18952; EC 2.7.11.13]
  Prkg2 (130876450): cGMP-dependent protein kinase 2 [K19477; EC 2.7.11.12]
  Pik3cg (130882474): phosphatidylinositol-4,5-bisphosphate 3-kinase catalytic subunit gamma [K21289; EC 2.7.1.153]
  Pik3r5 (130877518): phosphoinositide-3-kinase regulatory subunit 5/6 [K21290]
  Pik3r6 (130878021): phosphoinositide-3-kinase regulatory subunit 5/6 [K21290]

Name of this pathway: Platelet activation - Chionomys nivalis (European snow vole)
KEGG pathway cnl04611
Class: Organismal Systems > Immune system
